Selenocysteinyl-tRNA(Sec) biosynthesis in Williamsoniiplasma luminosum

Class: Aminoacyl-tRNA biosynthesis. Proteins placed by automatic annotation (unreviewed entries).

Sub-pathway: L-seryl-tRNA(Sec) from L-serine and tRNA(Sec)
Step 1 of 1: serine--tRNA ligase (EC 6.1.1.11). Genes: serS (ELUMI_v1c01770, A0A2K8NSS6)
  tRNA(Ser) + L-serine + ATP = L-seryl-tRNA(Ser) + AMP + diphosphate + H(+) [RHEA:12292]
  tRNA(Sec) + L-serine + ATP = L-seryl-tRNA(Sec) + AMP + diphosphate + H(+) [RHEA:42580]
